# Protein biosynthesis > ribosome biogenesis > small ribosomal subunit (SSU) > SSU proteome > component RPS26

Organism: Zea mays
Source: MapMan bin assignment (PLAZA 5.0)

Genes assigned to this bin (4):
LOC118474985 LOC100193262 LOC100284808 LOC100193263

Identifier: 17.1.3.1.27
Parent bin: Protein biosynthesis > ribosome biogenesis > small ribosomal subunit (SSU) > SSU proteome
